Proline degradation in Candidatus Protochlamydia naegleriophila KNic

Genome GCF_001499655.1 (Chlamydiota); 2 of 2 orthologous groups present.

- AdhE, Succinate-semialdehyde dehydrogenase (COG1012; EC 1.2.1.16): PNK_RS07680 (WP_059061301.1, 499 aa), PNK_RS08905 (WP_059061578.1, 506 aa), PNK_RS11490 (WP_059062147.1, 1221 aa)
- PutA, Proline dehydrogenase (COG0506; EC 1.5.5.2): PNK_RS11490 (WP_059062147.1, 1221 aa)
